EMBL GEMs Acinetobacter kookii ANC 4667: Murein Biosynthesis
Organism: Acinetobacter kookii ANC 4667
11 reactions and 7 genes.
The model file names no subsystems; reactions are grouped by the subsystem or pathway that their identifiers have in BiGG, VMH, KEGG or MetaCyc, so a group may be only a fragment of its pathway.

1. Murein D,D-carboxypeptidase (murein5p3p) (periplasm), EC 3.4.16.4
   H2O + Two linked disacharide pentapeptide and tripeptide murein units (uncrosslinked, middle of chain) → D-Alanine + Two linked disacharide tetrapeptide and tripeptide murein units (uncrosslinked, middle of chain)  (periplasm)
   Genes: WP_092818552.1 or WP_092819265.1

2. Murein polymerizing transglycosylase
   2 Undecaprenyl-diphospho-N-acetylmuramoyl-(N-acetylglucosamine)-L-ala-D-glu-meso-2,6-diaminopimeloyl-D-ala-D-ala [cytosol] → 2 H+ [cytosol] + 2 Undecaprenyl diphosphate [cytosol] + Two linked disacharide pentapeptide murein units (uncrosslinked, middle of chain) [periplasm]
   Genes: WP_092818511.1 or WP_092818733.1 or WP_092820208.1 or (WP_092818511.1 and WP_092820611.1) or (WP_092820208.1 and WP_092820611.1)

3. Murein crosslinking transpeptidase 1A:(A2pm->D-ala) (periplasm)
   Two linked disacharide pentapeptide murein units (uncrosslinked, middle of chain) → D-Alanine + Two disacharide linked murein units, pentapeptide crosslinked tetrapeptide (A2pm->D-ala) (middle of chain)  (periplasm)
   Genes: WP_092818511.1 or WP_092820208.1 or WP_092820213.1

4. Murein D,D-carboxypeptidase (murein5px4p) (periplasm), EC 3.4.16.4
   H2O + Two disacharide linked murein units, pentapeptide crosslinked tetrapeptide (A2pm->D-ala) (middle of chain) → D-Alanine + Two disacharide linked murein units, tetrapeptide corsslinked tetrapeptide (A2pm->D-ala) (middle of chain)  (periplasm)
   Genes: WP_092818552.1 or WP_092819265.1

5. Murein crosslinking transpeptidase 1B:(A2pm->A2pm) (periplasm)
   Two linked disacharide pentapeptide murein units (uncrosslinked, middle of chain) → D-Alanyl-D-alanine + Two disacharide linked murein units, pentapeptide corsslinked tripeptide (A2pm->A2pm) (middle of chain)  (periplasm)
   Genes: WP_092818511.1 or WP_092820208.1

6. Murein L,D-carboxypeptidase (murein5px3p) (periplasm), EC 3.4.17.13
   H2O + Two disacharide linked murein units, pentapeptide corsslinked tripeptide (A2pm->A2pm) (middle of chain) → D-Alanyl-D-alanine + Two disacharide linked murein units, tripeptide crosslinked tripeptide (A2pm->A2pm) (middle of chain)  (periplasm)

7. Murein D,D-carboxypeptidase (murein5p5p) (periplasm), EC 3.4.16.4
   H2O + Two linked disacharide pentapeptide murein units (uncrosslinked, middle of chain) → D-Alanine + Two linked disacharide pentapeptide and tetrapeptide murein units (uncrosslinked, middle of chain)  (periplasm)
   Genes: WP_092818552.1 or WP_092819265.1

8. Murein D,D-carboxypeptidase (murein5p4p) (periplasm), EC 3.4.16.4
   H2O + Two linked disacharide pentapeptide and tetrapeptide murein units (uncrosslinked, middle of chain) → D-Alanine + Two linked disacharide tetrapeptide murein units (uncrosslinked, middle of chain)  (periplasm)
   Genes: WP_092818552.1 or WP_092819265.1

9. Murein polymerizing transglycosylase 2 (three linked units)
   Undecaprenyl-diphospho-N-acetylmuramoyl-(N-acetylglucosamine)-L-ala-D-glu-meso-2,6-diaminopimeloyl-D-ala-D-ala [cytosol] + Two linked disacharide pentapeptide murein units (uncrosslinked, middle of chain) [periplasm] → H+ [cytosol] + Undecaprenyl diphosphate [cytosol] + Three linked disacharide pentapeptide murein units (uncrosslinked, middle of chain) [periplasm]
   Genes: WP_092818511.1 or WP_092818733.1 or WP_092820208.1 or (WP_092818511.1 and WP_092820611.1) or (WP_092820208.1 and WP_092820611.1)

10. Murein crosslinking transpeptidase 1A:(A2pm->D-ala) (periplasm)
   Three linked disacharide pentapeptide murein units (uncrosslinked, middle of chain) → 2 D-Alanine + Three disacharide linked murein units (pentapeptide crosslinked tetrapeptide (A2pm->D-ala) tetrapeptide corsslinked tetrapeptide (A2pm->D-ala)) (middle of chain)  (periplasm)
   Genes: WP_092818511.1 or WP_092820208.1 or WP_092820213.1

11. Murein D,D-carboxypeptidase (murein5px4px4p) (periplasm), EC 3.4.16.4
   H2O + Three disacharide linked murein units (pentapeptide crosslinked tetrapeptide (A2pm->D-ala) tetrapeptide corsslinked tetrapeptide (A2pm->D-ala)) (middle of chain) → D-Alanine + Three disacharide linked murein units (tetrapeptide crosslinked tetrapeptide (A2pm->D-ala) & tetrapeptide corsslinked tetrapeptide (A2pm->D-ala)) (middle of chain)  (periplasm)
   Genes: WP_092818552.1 or WP_092819265.1

Genes: WP_092818511.1, WP_092820208.1, WP_092820213.1, WP_092818552.1, WP_092819265.1, WP_092818733.1, WP_092820611.1